A KEGG organism pathway
Organism: Lepeophtheirus salmonis (salmon louse) (Eukaryotes > Animals > other Arthropods > Crustaceans)
Projected from a reference pathway through KEGG orthologs, so not all of it need apply to this organism.

## Interactions and regulation (reference wiring, genes placed by orthology)
* Cbp80 binds Cbp20 and Upf1.
* 121123341 [NUDT21]/121129018 [NUDT21] binds Cpsf6.
* cbc/121129395 [CLP1] binds 121123226 [PCF11].
* The complex of 121118664 [FIP1L1] + Cpsf73 + Cpsf100 + Cpsf160 + Clp binds the complex of Wdr82/121130588 [WDR82] + 121116119 [PPP1C]/121123017 [PPP1C] + Ssu72.
* 121117250 [NXF] binds Nxt1.
* Sym binds the complex of 121122718 [CSTF1] + CstF64/121129322 [CSTF2] + su(f).
* msi group (msi, Rbp6, 121117850 [MSI], 121119353 [MSI], 121123013 [MSI], 121124845 [MSI], 121125210 [MSI]) binds pAbp.
* 121116061 [ETF1] binds the complex of Upf1 + Upf2 + 121116772 [UPF3].
* The complex of Upf1 + Upf2 + 121116772 [UPF3] binds eRF3.
* eRF3 binds pAbp.
* nonC binds mts group (mts, tws, 121124154 [PPP2R1], 121123033 [PPP2R3], 121113801 [PPP2R5], 121122626 [PPP2R5], 121123681 [PPP2R5]) and 121115835 [SMG7].
* nonC activates Upf1 by phosphorylation and binding.
* 121115835 [SMG7] binds Smg5 and Upf1.
* Smg5 binds Upf1.
* mts group binds Smg5 and 121120827 [SMG6].
* 121120827 [SMG6] binds Upf1.
* HBS1 binds pelo.

## Genes
* Cbp80 (121116762): nuclear cap-binding protein subunit 1 [K12882]
* Cbp20 (121125509): LOW QUALITY PROTEIN: nuclear cap-binding protein subunit 2 [K12883]
* 121116772: uncharacterized protein [K14328]
* tsu (121121215): RNA-binding protein 8A [K12876]
* mago (121126026): protein mago nashi homolog [K12877]
* 121114500: uncharacterized protein [K14323]
* 121113703: eukaryotic initiation factor 4A-III [K13025; EC 5.6.2.7]
* Bin1 (121122438): histone deacetylase complex subunit SAP18 [K14324]
* 121113735: uncharacterized protein [K13114]
* 121132391: uncharacterized protein [K14325]
* Ref1 (121117814): THO complex subunit 4-B [K12881]
* Dbp80 (121127824): DEAD-box helicase Dbp80 [K18655; EC 5.6.2.7]
* Gle1 (121122134): uncharacterized protein Gle1 isoform X1 [K18723]
* 121117250: nuclear RNA export factor 1 [K14284]
* Nxt1 (121119710): NTF2-related export protein [K14285]
* Hel25E (121127527): spliceosome RNA helicase DDX39B [K12812; EC 5.6.2.7]
* Pym (121114898): partner of Y14 and mago [K14294]
* 121113888: uncharacterized protein [K13171]
* mRNA-cap (121118386): mRNA-capping enzyme [K13917; EC 2.7.7.50, 3.6.1.74]
* Rnmt (121120700): mRNA cap guanine-N(7) methyltransferase [K00565; EC 2.1.1.56]
* 121131965: TAR DNA-binding protein 43 [K23600]
* 121121238: polyadenylate-binding protein 2 isoform X1 [K14396]
* 121123341: cleavage and polyadenylation specificity factor subunit 5 [K14397]
* 121129018: cleavage and polyadenylation specificity factor subunit 5 [K14397]
* Cpsf6 (121115962): cleavage and polyadenylation specificity factor subunit 6 [K14398]
* hrg (121118798): poly(A) polymerase type 3 [K14376; EC 2.7.7.19]
* 121122774: poly(A) polymerase beta [K14376; EC 2.7.7.19]
* cbc (121121224): protein CLP1 homolog [K14399; EC 2.7.1.78]
* 121129395: protein CLP1 homolog isoform X1 [K14399; EC 2.7.1.78]
* 121123226: uncharacterized protein [K14400]
* Cpsf160 (121129997): cleavage and polyadenylation specificity factor subunit 1 [K14401]
* Cpsf100 (121125813): probable cleavage and polyadenylation specificity factor subunit 2 [K14402]
* Cpsf73 (121117981): cleavage and polyadenylation specificity factor 73 [K14403; EC 3.1.27.-]
* Clp (121120330): cleavage and polyadenylation specificity factor subunit 4 [K14404]
* 121118664: uncharacterized protein [K14405]
* Wdr82 (121117362): WD repeat-containing protein 82 [K14962]
* 121130588: WD repeat-containing protein 82 [K14962]
* 121116119: serine/threonine-protein phosphatase PP1-gamma catalytic subunit B [K06269; EC 3.1.3.16]
* 121123017: serine/threonine-protein phosphatase PP1-beta catalytic subunit isoform X1 [K06269; EC 3.1.3.16]
* Ssu72 (121126476): RNA polymerase II subunit A C-terminal domain phosphatase SSU72 [K15544; EC 3.1.3.16]
* 121122718: cleavage stimulation factor subunit 1 [K14406]
* CstF64 (121122502): cleavage stimulation factor subunit 2 [K14407]
* 121129322: uncharacterized protein [K14407]
* su(f) (121124020): cleavage stimulation factor subunit 3 [K14408]
* Sym (121117136): symplekin-like [K06100]
* 121117850: uncharacterized protein [K14411]
* 121119353: uncharacterized protein [K14411]
* msi (121120260): uncharacterized protein msi isoform X2 [K14411]
* 121123013: uncharacterized protein [K14411]
* 121124845: uncharacterized protein [K14411]
* 121125210: uncharacterized protein [K14411]
* Rbp6 (121127782): RNA-binding protein Musashi homolog Rbp6 isoform X1 [K14411]
* pAbp (121118044): polyadenylate-binding protein 1 isoform X1 [K13126]
* 121116061: LOW QUALITY PROTEIN: eukaryotic peptide chain release factor subunit 1 [K03265]
* eRF3 (121129248): eukaryotic peptide chain release factor GTP-binding subunit ERF3A [K03267]
* Upf1 (121123667): regulator of nonsense transcripts 1 [K14326; EC 5.6.2.5, 5.6.2.3]
* Upf2 (121115726): regulator of nonsense transcripts 2 [K14327]
* nonC (121132517): serine/threonine-protein kinase SMG1 [K08873; EC 2.7.11.1]
* 121115835: nonsense-mediated mRNA decay factor SMG7-like [K14409]
* Smg5 (121116725): nonsense-mediated mRNA decay factor SMG5 [K11125]
* 121120827: telomerase-binding protein EST1A [K11124; EC 3.1.-.-]
* mts (121126607): serine/threonine-protein phosphatase 2A catalytic subunit alpha isoform isoform X2 [K04382; EC 3.1.3.16]
* 121124154: uncharacterized protein [K03456]
* tws (121113775): serine/threonine-protein phosphatase 2A 55 kDa regulatory subunit B delta isoform [K04354]
* 121123033: serine/threonine-protein phosphatase 2A regulatory subunit B'' subunit gamma isoform X1 [K11583]
* 121113801: serine/threonine-protein phosphatase 2A 56 kDa regulatory subunit gamma isoform [K11584]
* 121122626: serine/threonine-protein phosphatase 2A 56 kDa regulatory subunit epsilon isoform isoform X1 [K11584]
* 121123681: serine/threonine-protein phosphatase 2A 56 kDa regulatory subunit epsilon isoform isoform X1 [K11584]
* HBS1 (121127297): HBS1-like protein [K14416]
* pelo (121124210): protein pelota [K06965]

The pathway described above: mRNA surveillance pathway - Lepeophtheirus salmonis (salmon louse)
KEGG pathway lsm03015
Class: Genetic Information Processing > Translation
